# Galactose metabolism - Bradyrhizobium guangzhouense
KEGG pathway bgz00052
Organism: Bradyrhizobium guangzhouense (Prokaryotes > Bacteria > Alphaproteobacteria > Bradyrhizobium)
Genes are placed on KEGG's reference pathway by orthology. The organism may not use every step.
Only part of this genome's gene assignments is listed here.
Class: Metabolism > Carbohydrate metabolism

## Galactonate degradation, De Ley-Doudoroff pathway, galactonate => glycerate-3P (module M00552, complete in this genome)
1. D-Galactonate => 2-Dehydro-3-deoxy-D-galactonate. D-Galactonate <=> 2-Dehydro-3-deoxy-D-galactonate + H2O (R03033, EC 4.2.1.6). Catalysed by galactonate dehydratase: XH91_15110.
2. 2-Dehydro-3-deoxy-D-galactonate => 2-Dehydro-3-deoxy-6-phospho-D-galactonate. ATP + 2-Dehydro-3-deoxy-D-galactonate <=> ADP + 2-Dehydro-3-deoxy-6-phospho-D-galactonate (R03387, EC 2.7.1.58). Catalysed by 2-dehydro-3-deoxygalactonokinase: XH91_29160.
3. 2-Dehydro-3-deoxy-6-phospho-D-galactonate => D-Glyceraldehyde 3-phosphate. 2-Dehydro-3-deoxy-6-phospho-D-galactonate <=> Pyruvate + D-Glyceraldehyde 3-phosphate (R01064, EC 4.1.2.21). Catalysed by 2-dehydro-3-deoxyphosphogalactonate aldolase: XH91_29155.
4. D-Glyceraldehyde 3-phosphate => 3-Phospho-D-glyceroyl phosphate. D-Glyceraldehyde 3-phosphate + Orthophosphate + NAD+ <=> 3-Phospho-D-glyceroyl phosphate + NADH + H+ (R01061, EC 1.2.1.12). Catalysed by glyceraldehyde 3-phosphate dehydrogenase (phosphorylating): gap (XH91_06490).
5. 3-Phospho-D-glyceroyl phosphate => 3-Phospho-D-glycerate. ATP + 3-Phospho-D-glycerate <=> ADP + 3-Phospho-D-glyceroyl phosphate (R01512, EC 2.7.2.3). Catalysed by phosphoglycerate kinase: pgk (XH91_06485).

## Galactose degradation, Leloir pathway, galactose => alpha-D-glucose-1P (module M00632, partly present)
1. D-Galactose <=> alpha-D-Galactose (R10619, EC 5.1.3.3). Catalysed by aldose 1-epimerase: XH91_23125, XH91_37210.
2. alpha-D-Galactose => alpha-D-Galactose 1-phosphate. Reaction R01092.
3. alpha-D-Galactose 1-phosphate + UDP-glucose <=> UDP-alpha-D-galactose + D-Glucose 1-phosphate. Reaction R00955.
4. UDP-alpha-D-galactose <=> UDP-glucose. UDP-glucose <=> UDP-alpha-D-galactose (R00291, EC 5.1.3.2). Catalysed by UDP-glucose 4-epimerase: XH91_01485, galE (XH91_11825), XH91_14430.

## Further reactions
- Galactitol => D-Tagatose. Galactitol + NAD+ <=> D-Tagatose + NADH + H+ (R02928, EC 1.1.1.16). Catalysed by galactitol 2-dehydrogenase / sorbitol dehydrogenase: XH91_23065.
- D-Tagatose 6-phosphate <=> D-Tagatose 1,6-bisphosphate. D-Tagatose 6-phosphate + ATP <=> D-Tagatose 1,6-bisphosphate + ADP (R03236, EC 2.7.1.11). Catalysed by 6-phosphofructokinase 2: XH91_10045.
- D-Tagatose 6-phosphate <=> D-Tagatose 1,6-bisphosphate. CTP + D-Tagatose 6-phosphate <=> CDP + D-Tagatose 1,6-bisphosphate (R03237, EC 2.7.1.11). Catalysed by 6-phosphofructokinase 2: XH91_10045.
- D-Tagatose 6-phosphate <=> D-Tagatose 1,6-bisphosphate. UTP + D-Tagatose 6-phosphate <=> UDP + D-Tagatose 1,6-bisphosphate (R03238, EC 2.7.1.11). Catalysed by 6-phosphofructokinase 2: XH91_10045.
- D-Tagatose 6-phosphate <=> D-Tagatose 1,6-bisphosphate. ITP + D-Tagatose 6-phosphate <=> IDP + D-Tagatose 1,6-bisphosphate (R03239, EC 2.7.1.11). Catalysed by 6-phosphofructokinase 2: XH91_10045.
- D-Galactose => D-Galactono-1,4-lactone. D-Galactose + NAD+ <=> D-Galactono-1,4-lactone + NADH + H+ (R01094, EC 1.1.1.48). Catalysed by D-galactose 1-dehydrogenase: XH91_23130.
- D-Galactose => D-Galactono-1,4-lactone. D-Galactose + NADP+ <=> D-Galactono-1,4-lactone + NADPH + H+ (R01097, EC 1.1.1.48). Catalysed by D-galactose 1-dehydrogenase: XH91_23130.
- alpha-D-Glucose <=> alpha-D-Glucose 6-phosphate. ATP + alpha-D-Glucose <=> ADP + alpha-D-Glucose 6-phosphate (R01786, EC 2.7.1.2). Catalysed by glucokinase: glk (XH91_10050), glk (XH91_17850).
- Sucrose => D-Glucose + D-Fructose. Sucrose + H2O <=> D-Fructose + D-Glucose (R00801, EC 3.2.1.20). Catalysed by alpha-glucosidase: XH91_33900.
- D-Glucose 1-phosphate <=> UDP-glucose. UTP + D-Glucose 1-phosphate <=> Diphosphate + UDP-glucose (R00289, EC 2.7.7.9). Catalysed by UTP--glucose-1-phosphate uridylyltransferase: XH91_06345.
- D-Glucose 1-phosphate <=> alpha-D-Glucose 6-phosphate (R00959, EC 5.4.2.2). Catalysed by phosphoglucomutase: XH91_27180; phosphomannomutase / phosphoglucomutase: XH91_04725.

## Modules complete in this genome
- Galactonate degradation, De Ley-Doudoroff pathway, galactonate => glycerate-3P (M00552)
